Organism: Halobacillus halophilus DSM 2266, genome GCF_000284515.1 (Bacilli); 4 of 10 orthologous groups of one pathway present.

- AcoB, Pyruvate/2-oxoglutarate/acetoin dehydrogenase complex, dehydrogenase (E1) component, beta subunit (COG0022; EC 1.2.4.1): HBHAL_RS06795 (WP_014642620.1, 332 aa), HBHAL_RS08900 (WP_014643050.1, 325 aa), HBHAL_RS11950 (WP_014643688.1, 327 aa)
- AceF, Pyruvate/2-oxoglutarate dehydrogenase complex, dihydrolipoamide acyltransferase (E2) component (COG0508; EC 2.3.1.12): HBHAL_RS05515 (WP_014642356.1, 448 aa), HBHAL_RS06800 (WP_014642621.1, 411 aa), HBHAL_RS08905 (WP_014643051.1, 438 aa), HBHAL_RS11945 (WP_014643687.1, 439 aa)
- AcoA, TPP-dependent pyruvate or acetoin dehydrogenase subunit alpha (COG1071; EC 1.2.4.1): HBHAL_RS06790 (WP_041601589.1, 356 aa), HBHAL_RS08895 (WP_014643049.1, 360 aa), HBHAL_RS11955 (WP_014643689.1, 333 aa)
- PflD, Pyruvate-formate lyase (COG1882; EC 2.3.1.54): HBHAL_RS09670 (WP_014643212.1, 750 aa)
Not found in this genome: PorA (COG0674), PorB (COG1013), PorG (COG1014), PorD (COG1144), AceE (COG2609), PDC1 (COG3961)

Pathway or system: Pyruvate oxidation.
